# Amino acid metabolism > biosynthesis > shikimate family > tryptophan > tryptophan synthase heterodimer

Organism: Zostera marina
Source: MapMan bin assignment (PLAZA 5.0)

Amino acid metabolism > biosynthesis > shikimate family > tryptophan > tryptophan synthase heterodimer > subunit alpha (2):
- Zosma05g32580
- Zosma04g14330

Amino acid metabolism > biosynthesis > shikimate family > tryptophan > tryptophan synthase heterodimer > subunit beta (1):
- Zosma03g32070

Identifier: 4.1.5.3.5
Parent bin: Amino acid metabolism > biosynthesis > shikimate family > tryptophan
Child terms with annotated genes: Amino acid metabolism > biosynthesis > shikimate family > tryptophan > tryptophan synthase heterodimer > subunit alpha (2); Amino acid metabolism > biosynthesis > shikimate family > tryptophan > tryptophan synthase heterodimer > subunit beta (1)
